Pathway: Ubiquinone and other terpenoid-quinone biosynthesis - Astur gentilis (Northern goshawk)
KEGG pathway agen00130
Organism: Astur gentilis (Northern goshawk) (Eukaryotes > Animals > Birds > Accipitriformes)
The steps and any description are KEGG's general ones. This genome's genes are matched to them by orthology.
Only part of this genome's gene assignments is listed here.
Class: Metabolism > Metabolism of cofactors and vitamins

[Ubiquinone biosynthesis, eukaryotes, 4-hydroxybenzoate + polyprenyl-PP => ubiquinone (module M00128, complete in this genome)]
1) 4-Hydroxybenzoate + all-trans-Polyprenyl diphosphate => 4-Hydroxy-3-polyprenylbenzoate. all-trans-Polyprenyl diphosphate + 4-Hydroxybenzoate <=> 4-Hydroxy-3-polyprenylbenzoate + Diphosphate (R05000, EC 2.5.1.39). Catalysed by 4-hydroxybenzoate polyprenyltransferase: COQ2 (126044997).
2) 4-Hydroxy-3-polyprenylbenzoate => 3,4-Dihydroxy-5-polyprenylbenzoate. 4-Hydroxy-3-polyprenylbenzoate + 2 Reduced [2Fe-2S] ferredoxin + Oxygen + 2 H+ <=> 3,4-Dihydroxy-5-polyprenylbenzoate + 2 Oxidized [2Fe-2S] ferredoxin + H2O (R08770, EC 1.14.15.45). Catalysed by 4-hydroxy-3-polyprenylbenzoate 5-hydroxylase / 2-methoxy-6-polyprenylphenol 4-hydroxylase: COQ6 (126049166).
3) 3,4-Dihydroxy-5-polyprenylbenzoate => 3-Methoxy-4-hydroxy-5-polyprenylbenzoate. 3,4-Dihydroxy-5-polyprenylbenzoate + S-Adenosyl-L-methionine <=> 3-Methoxy-4-hydroxy-5-polyprenylbenzoate + S-Adenosyl-L-homocysteine (R08771, EC 2.1.1.114). Catalysed by polyprenyldihydroxybenzoate methyltransferase / 3-demethylubiquinol 3-O-methyltransferase: COQ3 (126045956).
4) 3-Methoxy-4-hydroxy-5-polyprenylbenzoate => 2-Polyprenyl-6-methoxyphenol. 3-Methoxy-4-hydroxy-5-polyprenylbenzoate <=> 2-Polyprenyl-6-methoxyphenol + CO2 (R08772, EC 4.1.1.130). Catalysed by 4-hydroxy-3-methoxy-5-polyprenylbenzoate decarboxylase: COQ4 (126052131).
5) 2-Polyprenyl-6-methoxyphenol => 2-Methoxy-6-all-trans-polyprenyl-1,4-benzoquinol. 2-Polyprenyl-6-methoxyphenol + 2 Reduced [2Fe-2S] ferredoxin + Oxygen + 2 H+ <=> 2-Methoxy-6-all-trans-polyprenyl-1,4-benzoquinol + 2 Oxidized [2Fe-2S] ferredoxin + H2O (R13426, EC 1.14.15.46). Catalysed by 4-hydroxy-3-polyprenylbenzoate 5-hydroxylase / 2-methoxy-6-polyprenylphenol 4-hydroxylase: COQ6.
6) 2-Methoxy-6-all-trans-polyprenyl-1,4-benzoquinol => 5-Methoxy-2-methyl-3-(all-trans-polyprenyl)benzene-1,4-diol. S-Adenosyl-L-methionine + 2-Methoxy-6-all-trans-polyprenyl-1,4-benzoquinol <=> S-Adenosyl-L-homocysteine + 5-Methoxy-2-methyl-3-(all-trans-polyprenyl)benzene-1,4-diol (R09737, EC 2.1.1.201). Catalysed by 2-methoxy-6-polyprenyl-1,4-benzoquinol methylase: COQ5 (126040491).
7) 5-Methoxy-2-methyl-3-(all-trans-polyprenyl)benzene-1,4-diol <=> 2-Polyprenyl-3-methyl-6-methoxy-1,4-benzoquinone. Reaction R13456.
8) 2-Polyprenyl-3-methyl-6-methoxy-1,4-benzoquinone => 2-Polyprenyl-3-methyl-5-hydroxy-6-methoxy-1,4-benzoquinone. 2-Polyprenyl-3-methyl-6-methoxy-1,4-benzoquinone + NADH + Oxygen <=> 2-Polyprenyl-3-methyl-5-hydroxy-6-methoxy-1,4-benzoquinone + NAD+ + H2O (R13408, EC 1.14.13.253). Catalysed by 3-demethoxyubiquinone 3-hydroxylase (NADH): COQ7 (126034250).
9) 2-Polyprenyl-3-methyl-5-hydroxy-6-methoxy-1,4-benzoquinone <=> Ubiquinone. 2-Polyprenyl-3-methyl-5-hydroxy-6-methoxy-1,4-benzoquinone + S-Adenosyl-L-methionine <=> Ubiquinone + S-Adenosyl-L-homocysteine (R08781, EC 2.1.1.64). Catalysed by polyprenyldihydroxybenzoate methyltransferase / 3-demethylubiquinol 3-O-methyltransferase: COQ3.

[Further reactions]
- 5-Methoxy-2-methyl-3-(all-trans-polyprenyl)benzene-1,4-diol => 3-Demethylubiquinol. 5-Methoxy-2-methyl-3-(all-trans-polyprenyl)benzene-1,4-diol + Reduced acceptor + Oxygen <=> 3-Demethylubiquinol + Acceptor + H2O (R12067, EC 1.14.99.60). Catalysed by 3-demethoxyubiquinol 3-hydroxylase: COQ7.
- Phylloquinol => Vitamin K1 epoxide. Gla protein + Vitamin K1 epoxide + H2O <=> Gla protein precursor + Phylloquinol + CO2 + Oxygen (R05144, EC 4.1.1.90). Catalysed by vitamin K-dependent gamma-carboxylase: GGCX (126051622).
- Vitamin K1 epoxide => Phylloquinone. Phylloquinone + Oxidized dithiothreitol + H2O <=> Vitamin K1 epoxide + Dithiothreitol (R03511, EC 1.17.4.4). Catalysed by vitamin-K-epoxide reductase (warfarin-sensitive): VKORC1L1 (126039126).
- Links 2-Polyprenyl-3-methyl-6-methoxy-1,4-benzoquinone and 2-Polyprenyl-3-methyl-5-hydroxy-6-methoxy-1,4-benzoquinone. 2-Polyprenyl-3-methyl-6-methoxy-1,4-benzoquinone + Reduced acceptor + Oxygen <=> 2-Polyprenyl-3-methyl-5-hydroxy-6-methoxy-1,4-benzoquinone + Acceptor + H2O (R08775, EC 1.14.13.-). Catalysed by 3-demethoxyubiquinol 3-hydroxylase: COQ7.
- Menaquinol => 2,3-Epoxymenaquinone. 2,3-Epoxymenaquinone + Gla protein + H2O <=> Menaquinol + Gla protein precursor + CO2 + Oxygen (R09991, EC 4.1.1.90). Catalysed by vitamin K-dependent gamma-carboxylase: GGCX.
- 2,3-Epoxymenaquinone => Menaquinone. 2,3-Epoxymenaquinone + Dithiothreitol <=> Menaquinone + Oxidized dithiothreitol + H2O (R09992, EC 1.17.4.4). Catalysed by vitamin-K-epoxide reductase (warfarin-sensitive): VKORC1L1.
- L-Tyrosine => 3-(4-Hydroxyphenyl)pyruvate. L-Tyrosine + 2-Oxoglutarate <=> 3-(4-Hydroxyphenyl)pyruvate + L-Glutamate (R00734, EC 2.6.1.5). Catalysed by tyrosine aminotransferase: TAT (126040413).
- 3-(4-Hydroxyphenyl)pyruvate => Homogentisate. 3-(4-Hydroxyphenyl)pyruvate + Oxygen <=> Homogentisate + CO2 (R02521, EC 1.13.11.27). Catalysed by 4-hydroxyphenylpyruvate dioxygenase: HPD (126040989).
- 2-Hexaprenyl-3-methyl-5-hydroxy-6-methoxy-1,4-benzoquinone => Ubiquinone. 2-Hexaprenyl-3-methyl-5-hydroxy-6-methoxy-1,4-benzoquinone + S-Adenosyl-L-methionine <=> Ubiquinone-6 + S-Adenosyl-L-homocysteine (R02175, EC 2.1.1.64). Catalysed by polyprenyldihydroxybenzoate methyltransferase / 3-demethylubiquinol 3-O-methyltransferase: COQ3.
- S-Adenosyl-L-methionine + 3-Demethylubiquinone-9 <=> S-Adenosyl-L-homocysteine + Ubiquinone-9 (R07235, EC 2.1.1.64). Catalysed by polyprenyldihydroxybenzoate methyltransferase / 3-demethylubiquinol 3-O-methyltransferase: COQ3.
- 2-Polyprenyl-6-methoxyphenol + Oxygen <=> 2-Polyprenyl-6-methoxy-1,4-benzoquinone + H2O (R08773, EC 1.14.13.-). Catalysed by 4-hydroxy-3-polyprenylbenzoate 5-hydroxylase / 2-methoxy-6-polyprenylphenol 4-hydroxylase: COQ6.
- 2-Polyprenyl-6-methoxy-1,4-benzoquinone + S-Adenosyl-L-methionine <=> 2-Polyprenyl-3-methyl-6-methoxy-1,4-benzoquinone + S-Adenosyl-L-homocysteine (R08774). Catalysed by 2-methoxy-6-polyprenyl-1,4-benzoquinol methylase: COQ5.

[Modules complete in this genome]
- Ubiquinone biosynthesis, eukaryotes, 4-hydroxybenzoate + polyprenyl-PP => ubiquinone (M00128)
